Organism: Gluconacetobacter tumulicola. Proteins placed by automatic annotation (unreviewed entries).

Sub-pathway: L-isoleucine from 2-oxobutanoate
Step 1 of 4: acetolactate synthase (EC 2.2.1.6). Genes: ilvB (HLH29_16830, A0A7W4JGF5), ilvN (HLH29_16825, A0A7W4JGS0)
  2 pyruvate + H(+) = (2S)-2-acetolactate + CO2 [RHEA:25249]
Step 2 of 4: ketol-acid reductoisomerase (NADP(+)) (EC 1.1.1.86); ketol-acid reductoisomerase [NAD(P)(+)] (EC 1.1.1.383). Genes: ilvC (HLH29_16820, A0A7W4JGH8)
  (2R)-2,3-dihydroxy-3-methylbutanoate + NADP(+) = (2S)-2-acetolactate + NADPH + H(+) [RHEA:22068]
  (2R,3R)-2,3-dihydroxy-3-methylpentanoate + NADP(+) = (S)-2-ethyl-2-hydroxy-3-oxobutanoate + NADPH + H(+) [RHEA:13493]
Step 3 of 4: dihydroxy-acid dehydratase (EC 4.2.1.9). Genes: ilvD (HLH29_18770, A0A7W4JH80)
  (2R,3R)-2,3-dihydroxy-3-methylpentanoate = (S)-3-methyl-2-oxopentanoate + H2O [RHEA:27694]
  (2R)-2,3-dihydroxy-3-methylbutanoate = 3-methyl-2-oxobutanoate + H2O [RHEA:24809]
Step 4 of 4: branched-chain-amino-acid transaminase (EC 2.6.1.42). Genes: HLH29_00915 (A0A7W4JAR0)
  L-leucine + 2-oxoglutarate = 4-methyl-2-oxopentanoate + L-glutamate [RHEA:18321]
  L-valine + 2-oxoglutarate = 3-methyl-2-oxobutanoate + L-glutamate [RHEA:24813]
  L-isoleucine + 2-oxoglutarate = (S)-3-methyl-2-oxopentanoate + L-glutamate [RHEA:24801]

Pathway: L-isoleucine biosynthesis (amino-acid biosynthesis) in Gluconacetobacter tumulicola.
